Organism: Catharanthus roseus
Source: CroseusCyc enzyme list, placed on PMN pathways by enzyme name (computationally predicted pathway/genome database)

Reaction steps:
1. geranyl diphosphate + 7 3-methylbut-3-en-1-yl diphosphate => all-trans-nonaprenyl diphosphate + 7 diphosphate (EC 2.5.1.84)
   enzyme: solanesyl diphosphate synthase, encoded by CRO_106489

Genes (1): CRO_106489

The pathway described above is: nonaprenyl diphosphate biosynthesis I

Identifier: PWY-5805
Synonyms: solanesyl diphosphate biosynthesis; solanesyl pyrophosphate biosynthesis
Pathway class: All-trans Polyprenyl Diphosphate Biosynthesis
Part of: superpathway of plastoquinol biosynthesis
Linked pathways: all-trans-nonaprenyl diphosphate -> demethylmenaquinol-9 biosynthesis; all-trans-nonaprenyl diphosphate -> demethylmenaquinol-9 biosynthesis
Evidence in the reference record: experimental

Summary (from the reference record of this pathway):
Summary from MetaCyc: Isoprenoids are among the most diverse and widely distributed natural compounds. They include both essential products (sterols, quinones, prenylated proteins, chlorophylls) and secondary metabolites (plant terpenoids and hormones) [PMID 15024605]. In this pathway geranyl diphosphate and multiple units of isopentenyl diphosphate (IPP) undergo a series of polymerizations to form a polyisoprenoid chain of nine units, known as all-trans-nonaprenyl diphosphate or solanesyl diphosphate. The sequential addition of isoprenyl units to geranyl diphosphate is performed by polyprenyl diphosphate synthase enzymes such as the Rhodobacter capsulatus enzyme solanesyl diphosphate synthase. Isoprenoid units are added to a maximal length that is determined by the specific enzyme. Most organisms generate polyprenyl chains of predominantly one length. Once completed, the polyprenyl chain is incorporated into other molecules, such as quinones. On the other hand, the enzyme that attaches the polyprenyl chain to the quinone precursor molecule does not have a preference towards a particular length. Thus, the length of the polyprenyl chain in the mature quinone molecule is determined by the predominant polyprenyl diphosphate synthase enzyme of the organism. Quinones with nine isoprenyl units in the side chains are very common. They are the predominant form of plastoquinones, found in green plants and cyanobacteria, and are the major quinones in some large Gram-negative and Gram-positive genera, including the Pseudomonads and the Streptococci. For a review detailing the distribution of polyprenyl chain length in different bacteria, see [PMID 7022156]. Nine-isoprenyl quinones are also found in many animals, including the rat.
